Organism: Rickettsiella grylli. Proteins placed by automatic annotation (unreviewed entries).

Sub-pathway: L-glutamate from L-proline
Step 2 of 2: L-glutamate gamma-semialdehyde dehydrogenase (EC 1.2.1.88); proline dehydrogenase (EC 1.5.5.2). Genes: RICGR_0561 (A8PLW6)
  L-glutamate 5-semialdehyde + NAD(+) + H2O = L-glutamate + NADH + 2 H(+) [RHEA:30235]
  L-proline + a quinone = (S)-1-pyrroline-5-carboxylate + a quinol + H(+) [RHEA:23784]

Pathway: L-proline degradation into L-glutamate (amino-acid degradation) in Rickettsiella grylli.
